A KEGG organism pathway
Organism: Rodentibacter pneumotropicus (Prokaryotes > Bacteria > other Gammaproteobacteria > Rodentibacter)
Derived from the reference map by orthology, which does not show that the pathway is active here.

Reactions
* Succinate + Quinone => Fumarate + Hydroquinone. Quinone + Succinate <=> Hydroquinone + Fumarate (R02164, EC 1.3.5.1). Catalysed by succinate dehydrogenase flavoprotein subunit: frdA (NCTC8284_01185); succinate dehydrogenase iron-sulfur subunit: frdB_1 (NCTC8284_01183); succinate dehydrogenase subunit C: frdC (NCTC8284_01182); succinate dehydrogenase subunit D: frdD (NCTC8284_01181).

Other genes on the map
* ndh_2 (NCTC8284_01017): NADH dehydrogenase [K03885; EC 1.6.5.9]
* cydA_1 (NCTC8284_01303): putative cytochrome oxidase subunit 1 [K00425; EC 7.1.1.7]
* cydB (NCTC8284_01305): putative cytochrome oxidase subunit 2 [K00426; EC 7.1.1.7]
* atpA (NCTC8284_00248): ATP synthase subunit alpha [K02111; EC 7.1.2.2, 7.2.2.1]
* atpD (NCTC8284_00250): ATP synthase subunit beta [K02112; EC 7.1.2.2, 7.2.2.1]
* atpG (NCTC8284_00249): ATP synthase subunit gamma [K02115]
* atpH_2 (NCTC8284_00247): ATP synthase subunit delta [K02113]
* atpC (NCTC8284_00251): ATP synthase subunit epsilon [K02114]
* atpF (NCTC8284_00245): ATP synthase subunit b [K02109]
* atpE (NCTC8284_00244): ATP synthase subunit C [K02110]
* ppa (NCTC8284_01093): inorganic pyrophosphatase [K01507; EC 3.6.1.1]
* ppk_1 (NCTC8284_02416): Polyphosphate kinase [K00937; EC 2.7.4.1]

Name of this pathway: Oxidative phosphorylation - Rodentibacter pneumotropicus
KEGG pathway rpne00190
Class: Metabolism > Energy metabolism

Modules complete in this genome
* Fumarate reductase, prokaryotes (M00150)
